Calothrix sp. NIES-3974

Carbohydrate-active enzymes of this genome, by CAZy family (locus or protein name [GenBank protein]).
Taxonomy ID: 2005462
Lineage: cellular organisms; Bacteria; Bacillati; Cyanobacteriota/Melainabacteria group; Cyanobacteriota; Cyanophyceae; Nostocales; Calotrichaceae; Calothrix; unclassified Calothrix
Glycoside Hydrolases (GH) in 27 proteins; GlycosylTransferases (GT) in 143 proteins; Carbohydrate Esterases (CE) in 5 proteins; Carbohydrate-Binding Modules (CBM) in 5 proteins

GH3 (1): NIES3974_22200 [BAZ05571.1]
GH5+CBM2 (1): NIES3974_19500 [BAZ05303.1]
GH8 (1): NIES3974_02840 [BAZ03655.1]
GH10 (1): NIES3974_45200 [BAZ07855.1]
GH13 (2): NIES3974_39440 [BAZ07281.1]; NIES3974_25790 [BAZ05923.1]
GH23 (1): NIES3974_46350 [BAZ07967.1]
GH38 (1): NIES3974_14200 [BAZ04777.1]
GH57 (3): NIES3974_46340 [BAZ07966.1]; NIES3974_43710 [BAZ07706.1]; NIES3974_21740 [BAZ05526.1]
GH65 (1): NIES3974_05250 [BAZ03895.1]
GH74 (1): NIES3974_11410 (XghA) [BAZ04502.1]
GH77 (1): NIES3974_14760 [BAZ04833.1]
GH100 (2): NIES3974_42050 [BAZ07541.1]; NIES3974_41100 [BAZ07447.1]
GH102 (3): NIES3974_13830 [BAZ04740.1]; NIES3974_08880 [BAZ04255.1]; NIES3974_32420 [BAZ06581.1]
GH104 (1): NIES3974_09210 [BAZ04288.1]
GH116 (1): NIES3974_29430 [BAZ06285.1]
GH123 (1): NIES3974_35530 [BAZ06891.1]
GH133 (1): NIES3974_42890 [BAZ07625.1]
GH176 (1): NIES3974_12710 [BAZ04628.1]
GHnc (2): NIES3974_05510 [BAZ03921.1]; NIES3974_15520 [BAZ04906.1]
GT1 (3): NIES3974_13620 [BAZ04719.1]; NIES3974_06100 [BAZ03980.1]; NIES3974_13630 [BAZ04720.1]
GT2 (51): NIES3974_00610 [BAZ03435.1]; NIES3974_03340 [BAZ03704.1]; NIES3974_43100 [BAZ07646.1]; NIES3974_41970 [BAZ07533.1]; NIES3974_40860 [BAZ07423.1]; NIES3974_02820 [BAZ03653.1]; NIES3974_02220 [BAZ03593.1]; NIES3974_02710 [BAZ03642.1]; NIES3974_23750 [BAZ05721.1]; NIES3974_15130 [BAZ04869.1]; NIES3974_47530 [BAZ08084.1]; NIES3974_43090 [BAZ07645.1]; NIES3974_02400 [BAZ03611.1]; NIES3974_48020 [BAZ08133.1]; NIES3974_34910 [BAZ06829.1]; NIES3974_41980 [BAZ07534.1]; NIES3974_37140 [BAZ07052.1]; NIES3974_45640 [BAZ07898.1]; NIES3974_41310 [BAZ07468.1]; NIES3974_31270 [BAZ06466.1]; NIES3974_31120 [BAZ06451.1]; NIES3974_41320 [BAZ07469.1]; NIES3974_34010 [BAZ06739.1]; NIES3974_02240 [BAZ03595.1]; NIES3974_05040 [BAZ03874.1]; NIES3974_18650 [BAZ05219.1]; NIES3974_10140 [BAZ04376.1]; NIES3974_37110 [BAZ07049.1]; NIES3974_13650 [BAZ04722.1]; NIES3974_17820 [BAZ05136.1]; NIES3974_43130 (fragment) [BAZ07649.1]; NIES3974_15780 (fragment) [BAZ04932.1]; NIES3974_34690 [BAZ06807.1]; NIES3974_05080 [BAZ03878.1]; NIES3974_22110 [BAZ05562.1]; NIES3974_27850 (fragment) [BAZ06128.1]; NIES3974_31260 [BAZ06465.1]; NIES3974_45160 [BAZ07851.1]; NIES3974_41960 [BAZ07532.1]; NIES3974_02230 [BAZ03594.1]; NIES3974_05030 [BAZ03873.1]; NIES3974_43110 [BAZ07647.1]; NIES3974_10100 [BAZ04372.1]; NIES3974_15760 (fragment) [BAZ04930.1]; NIES3974_38820 [BAZ07219.1]; NIES3974_34680 [BAZ06806.1]; NIES3974_15770 (fragment) [BAZ04931.1]; NIES3974_27840 (fragment) [BAZ06127.1]; NIES3974_12300 [BAZ04590.1]; NIES3974_06570 [BAZ04027.1]; NIES3974_02250 [BAZ03596.1]
GT4 (63): NIES3974_12700 [BAZ04627.1]; NIES3974_02390 [BAZ03610.1]; NIES3974_35540 [BAZ06892.1]; NIES3974_05100 [BAZ03880.1]; NIES3974_02310 [BAZ03602.1]; NIES3974_14870 [BAZ04844.1]; NIES3974_48010 [BAZ08132.1]; NIES3974_04380 [BAZ03808.1]; NIES3974_15120 [BAZ04868.1]; NIES3974_27390 [BAZ06082.1]; NIES3974_05240 [BAZ03894.1]; NIES3974_02360 [BAZ03607.1]; NIES3974_48000 [BAZ08131.1]; NIES3974_12290 [BAZ04589.1]; NIES3974_45690 [BAZ07903.1]; NIES3974_17800 [BAZ05134.1]; NIES3974_11200 [BAZ04481.1]; NIES3974_34640 [BAZ06802.1]; NIES3974_21260 [BAZ05478.1]; NIES3974_35230 [BAZ06861.1]; NIES3974_20730 [BAZ05425.1]; NIES3974_21890 [BAZ05541.1]; NIES3974_34670 [BAZ06805.1]; NIES3974_03570 [BAZ03727.1]; NIES3974_45140 [BAZ07849.1]; NIES3974_22380 [BAZ05587.1]; NIES3974_15740 (fragment) [BAZ04928.1]; NIES3974_12680 [BAZ04625.1]; NIES3974_34650 [BAZ06803.1]; NIES3974_41990 [BAZ07535.1]; NIES3974_05090 [BAZ03879.1]; NIES3974_35550 [BAZ06893.1]; NIES3974_02370 [BAZ03608.1]; NIES3974_34700 [BAZ06808.1]; NIES3974_13640 [BAZ04721.1]; NIES3974_36830 [BAZ07021.1]; NIES3974_29680 [BAZ06310.1]; NIES3974_35570 [BAZ06895.1]; NIES3974_34660 [BAZ06804.1]; NIES3974_27370 [BAZ06080.1]; NIES3974_43120 [BAZ07648.1]; NIES3974_15750 (fragment) [BAZ04929.1]; NIES3974_35520 [BAZ06890.1]; NIES3974_02290 [BAZ03600.1]; NIES3974_17780 [BAZ05132.1]; NIES3974_02450 [BAZ03616.1]; NIES3974_45170 [BAZ07852.1]; NIES3974_35360 [BAZ06874.1]; NIES3974_02180 [BAZ03589.1]; NIES3974_03970 [BAZ03767.1]; NIES3974_14920 [BAZ04849.1]; NIES3974_47500 [BAZ08081.1]; NIES3974_00620 [BAZ03436.1]; NIES3974_43310 [BAZ07666.1]; NIES3974_38030 (fragment) [BAZ07140.1]; NIES3974_05060 [BAZ03876.1]; NIES3974_02350 [BAZ03606.1]; NIES3974_11700 (SpS) [BAZ04531.1]; NIES3974_15850 (HepB) [BAZ04939.1]; NIES3974_37100 [BAZ07048.1]; NIES3974_40410 [BAZ07378.1]; NIES3974_01660 [BAZ03540.1]; NIES3974_43050 [BAZ07641.1]
GT4+GT4 (1): NIES3974_38800 [BAZ07217.1]
GT5 (2): NIES3974_03020 [BAZ03673.1]; NIES3974_14330 (GlgA) [BAZ04790.1]
GT9 (1): NIES3974_36820 [BAZ07020.1]
GT19 (1): NIES3974_17060 (LpxB) [BAZ05060.1]
GT26 (5): NIES3974_30970 [BAZ06436.1]; NIES3974_47640 [BAZ08095.1]; NIES3974_12330 [BAZ04593.1]; NIES3974_34730 [BAZ06811.1]; NIES3974_45190 [BAZ07854.1]
GT28 (1): NIES3974_02550 [BAZ03626.1]
GT35 (1): NIES3974_24790 [BAZ05824.1]
GT39 (1): NIES3974_26790 [BAZ06022.1]
GT41 (1): NIES3974_07890 [BAZ04157.1]
GT51 (3): NIES3974_17270 [BAZ05081.1]; NIES3974_26210 [BAZ05964.1]; NIES3974_22030 [BAZ05554.1]
GT119 (2): NIES3974_24750 [BAZ05820.1]; NIES3974_25410 [BAZ05885.1]
GT121 (1): NIES3974_18510 [BAZ05205.1]
GTnc (6): NIES3974_07090 [BAZ04079.1]; NIES3974_43300 [BAZ07665.1]; NIES3974_34030 [BAZ06741.1]; NIES3974_02330 [BAZ03604.1]; NIES3974_27410 [BAZ06084.1]; NIES3974_31110 [BAZ06450.1]
CE4 (3): NIES3974_07210 [BAZ04091.1]; NIES3974_16520 [BAZ05006.1]; NIES3974_34040 [BAZ06742.1]
CE9 (1): NIES3974_14130 [BAZ04770.1]
CE11 (1): NIES3974_17030 [BAZ05057.1]
CBM50 (3): NIES3974_24960 [BAZ05841.1]; NIES3974_11120 [BAZ04473.1]; NIES3974_36770 [BAZ07015.1]
CBMnc+GH13 (1): NIES3974_14340 [BAZ04791.1]